Organism: Sequoiadendron giganteum
Source: MapMan bin assignment (PLAZA 5.0)

Genes assigned to this bin (21):
SEGI_14992 SEGI_25138 SEGI_10607 SEGI_12963 SEGI_41186 SEGI_38111 SEGI_28881 SEGI_36356 SEGI_01677 SEGI_39259 SEGI_26127 SEGI_16954 SEGI_24711 SEGI_02582 SEGI_38922 SEGI_06337 SEGI_29449 SEGI_01817 SEGI_28616 SEGI_33582 SEGI_33933

MapMan bin: Multi-process regulation > PEB protein-dependent signalling > regulatory protein (PEBP)
Identifier: 27.8.1
Parent bin: Multi-process regulation > PEB protein-dependent signalling
